Organism: Parvularcula marina. Proteins placed by automatic annotation (unreviewed entries).

Sub-pathway: L-isoleucine from 2-oxobutanoate
Step 1 of 4: acetolactate synthase (EC 2.2.1.6). Genes: DX908_12685 (A0A371RKS3)
  2 pyruvate + H(+) = (2S)-2-acetolactate + CO2 [RHEA:25249]
Step 2 of 4: ketol-acid reductoisomerase (NADP(+)) (EC 1.1.1.86); ketol-acid reductoisomerase [NAD(P)(+)] (EC 1.1.1.383). Genes: ilvC (DX908_12680, A0A371RKQ1)
  (2R)-2,3-dihydroxy-3-methylbutanoate + NADP(+) = (2S)-2-acetolactate + NADPH + H(+) [RHEA:22068]
  (2R,3R)-2,3-dihydroxy-3-methylpentanoate + NADP(+) = (S)-2-ethyl-2-hydroxy-3-oxobutanoate + NADPH + H(+) [RHEA:13493]
Step 3 of 4: dihydroxy-acid dehydratase (EC 4.2.1.9). Genes: ilvD (DX908_12675, A0A371RKQ5)
  (2R)-2,3-dihydroxy-3-methylbutanoate = 3-methyl-2-oxobutanoate + H2O [RHEA:24809]
  (2R,3R)-2,3-dihydroxy-3-methylpentanoate = (S)-3-methyl-2-oxopentanoate + H2O [RHEA:27694]
Step 4 of 4: branched-chain-amino-acid transaminase (EC 2.6.1.42). Genes: ilvE (DX908_03135, A0A371RFY0)
  L-isoleucine + 2-oxoglutarate = (S)-3-methyl-2-oxopentanoate + L-glutamate [RHEA:24801]
  L-leucine + 2-oxoglutarate = 4-methyl-2-oxopentanoate + L-glutamate [RHEA:18321]
  L-valine + 2-oxoglutarate = 3-methyl-2-oxobutanoate + L-glutamate [RHEA:24813]

Pathway: L-isoleucine biosynthesis (amino-acid biosynthesis) in Parvularcula marina.
